D-alanine biosynthesis in Acidomonas methanolica NBRC 104435

Class: Amino-acid biosynthesis. Proteins placed by automatic annotation (unreviewed entries).

Sub-pathway: D-alanine from L-alanine
Step 1 of 1: alanine racemase (EC 5.1.1.1). Genes: Amme_111_010 (A0A023D912)
  L-alanine = D-alanine [RHEA:20249]
